Organism: Avicennia marina
Source: MapMan bin assignment (PLAZA 5.0)

Phenylalanine ammonia lyase activity (9):
MSTRG.26703, MSTRG.6064, MSTRG.22701, MSTRG.5746, MSTRG.18865, MSTRG.18008, MSTRG.11088, MSTRG.20948, MSTRG.9166

Cinnamate 4-hydroxylase (3):
MSTRG.12712, MSTRG.17919, MSTRG.21256

Ligase (7):
MSTRG.10, MSTRG.11211, MSTRG.19700, MSTRG.4651, MSTRG.6208, MSTRG.8554, MSTRG.9567

MapMan bin: Secondary metabolism > phenolics > p-coumaroyl-CoA biosynthesis
Identifier: 9.2.1
Parent bin: Secondary metabolism > phenolics
Child terms with annotated genes: Secondary metabolism > phenolics > p-coumaroyl-CoA biosynthesis > phenylalanine ammonia lyase activity (9); Secondary metabolism > phenolics > p-coumaroyl-CoA biosynthesis > cinnamate 4-hydroxylase (C4H) (3); Secondary metabolism > phenolics > p-coumaroyl-CoA biosynthesis > p-coumarate:CoA ligase (4CL) (7)
